Biotin metabolism - Tuanshanicoccus yangjingiae
KEGG pathway tya00780
Organism: Tuanshanicoccus yangjingiae (Prokaryotes > Bacteria > Bacilli > Tuanshanicoccus)
Derived from the reference map by orthology, which does not show that the pathway is active here.
Only part of this genome's gene assignments is listed here.
Class: Metabolism > Metabolism of cofactors and vitamins

Reactions
- Malonyl-[acp] methyl ester => 3-Ketoglutaryl-[acp] methyl ester. Malonyl-[acp] methyl ester + Malonyl-[acyl-carrier protein] <=> 3-Ketoglutaryl-[acp] methyl ester + CO2 + Acyl-carrier protein (R10115, EC 2.3.1.179). Catalysed by 3-oxoacyl-[acyl-carrier-protein] synthase II: fabF (JDW14_05490).
- Glutaryl-[acp] methyl ester => 3-Ketopimeloyl-[acp] methyl ester. Glutaryl-[acp] methyl ester + Malonyl-[acyl-carrier protein] <=> 3-Ketopimeloyl-[acp] methyl ester + CO2 + Acyl-carrier protein (R10119, EC 2.3.1.179). Catalysed by 3-oxoacyl-[acyl-carrier-protein] synthase II: fabF.
